Regulon: OMERI03G32840 targets
Species: Oryza meridionalis
Database: PlantRegMap
Method: promoter scan with the factor's binding motif, no further support

Genes with the motif in their promoter (342):
OMERI05G14280, OMERI11G00180, OMERI01G14950, OMERI12G00950, OMERI02G15020, OMERI10G04890, OMERI02G11120, OMERI01G08480, OMERI01G31500, OMERI01G33930, OMERI03G27380, OMERI03G20630, OMERI09G04050, OMERI04G18320, OMERI08G00300, OMERI05G12590, OMERI12G12600, NCRNA_6963, OMERI04G09440, OMERI12G09360, OMERI09G02370, OMERI01G28750, OMERI07G21280, OMERI10G12630, OMERI03G05340,
PFK, OMERI05G03170, OMERI01G22900, OMERI04G21930, OMERI03G08830, OMERI11G03570, OMERI11G12360, OMERI02G25920, OMERI11G11270, OMERI01G42350, NCRNA_7013, OMERI08G06600, OMERI07G19590, OMERI01G36140, OMERI05G18720, OMERI06G26240, NCRNA_6828, OMERI05G06370, OMERI01G26300, OMERI09G13070, OMERI07G14530, OMERI04G14070, OMERI04G04560, OMERI06G13170, OMERI05G20150,
OMERI04G14920, OMERI06G09380, OMERI11G15490, OMERI11G09220, OMERI07G11470, OMERI06G08890, OMERI08G01290, OMERI05G10690, OMERI02G21210, OMERI05G12220, OMERI01G26990, OMERI11G17090, NCRNA_71, OMERI01G04420, OMERI01G18410, OMERI04G03410, OMERI01G02140, OMERI03G35050, OMERI08G06360, OMERI02G31480, OMERI02G26680, OMERI02G33860, OMERI02G32960, OMERI07G15140, OMERI04G20940,
OMERI07G15170, OMERI04G15700, OMERI01G26310, OMERI08G12350, OMERI08G06660, OMERI08G01030, OMERI08G14620, OMERI04G22840, OMERI08G12160, OMERI05G14620, OMERI06G20690, OMERI03G38370, OMERI12G00380, OMERI02G17360, OMERI01G05620, OMERI05G20190, OMERI07G10990, OMERI02G11450, OMERI04G04740, OMERI03G18750, OMERI04G23830, OMERI01G02740, OMERI09G10050, OMERI01G04530, OMERI03G32840,
OMERI07G14170, OMERI01G03370, OMERI04G20100, OMERI01G33750, OMERI07G08090, OMERI08G04880, OMERI12G00530, OMERI05G18170, OMERI07G01330, OMERI07G07000, OMERI07G04820, OMERI12G09370, OMERI02G10810, OMERI03G12570, OMERI05G16790, OMERI10G14580, OMERI04G11820, OMERI12G01780, OMERI07G23890, OMERI05G03850, OMERI07G07470, OMERI12G03270, OMERI02G21520, OMERI04G02060, OMERI10G11830,
OMERI01G41290, OMERI01G27580, OMERI09G06620, OMERI05G14460, OMERI08G00020, OMERI01G20750, OMERI12G10190, OMERI05G11610, OMERI02G21410, TRNA_224, OMERI06G11030, OMERI02G21130, OMERI01G22910, OMERI10G09860, OMERI05G16430, NBP35, OMERI07G14470, OMERI02G24340, TRNA_81, OMERI04G11650, OMERI05G00920, OMERI02G34630, OMERI03G31670, OMERI09G05510, OMERI06G16050,
OMERI01G30550, OMERI09G01110, OMERI05G23370, OMERI06G21860, OMERI04G00030, OMERI08G17170, OMERI12G12080, OMERI02G00860, OMERI07G14910, OMERI07G03570, OMERI09G04240, OMERI08G07070, OMERI03G30140, OMERI02G34290, OMERI09G13750, OMERI01G12230, OMERI11G14900, OMERI11G07080, OMERI01G10420, OMERI03G09550, OMERI10G14590, OMERI12G04510, OMERI01G08100, OMERI09G01210, OMERI02G17530,
OMERI02G13670, OMERI10G15140, OMERI01G03090, OMERI04G25410, OMERI08G17070, OMERI06G04810, OMERI11G11910, OMERI03G10150, OMERI08G15240, NCRNA_915, OMERI12G08420, OMERI02G24860, OMERI02G01340, OMERI03G08090, OMERI02G16780, OMERI12G03920, OMERI03G13790, OMERI03G00080, OMERI04G24630, OMERI01G19370, OMERI03G32210, OMERI03G22570, OMERI06G14920, OMERI05G20130, OMERI04G05940,
OMERI04G12850, OMERI01G31080, OMERI11G03110, OMERI05G03720, OMERI01G15460, OMERI12G02030, OMERI01G01650, OMERI08G07610, OMERI01G04560, OMERI09G01090, OMERI12G07470, OMERI09G14770, OMERI07G10410, OMERI05G22000, OMERI04G18790, OMERI03G12020, OMERI09G05280, OMERI11G18080, OMERI01G39750, OMERI06G22800, OMERI05G06700, OMERI12G01490, OMERI06G09040, OMERI08G17480, OMERI04G24870,
OMERI01G01020, OMERI06G23350, OMERI05G18940, OMERI07G23360, OMERI01G40440, NCRNA_450, OMERI01G32470, OMERI05G19880, OMERI01G37780, OMERI02G20150, OMERI07G14400, OMERI09G09360, OMERI09G03680, OMERI06G14720, NCRNA_206, OMERI03G05740, OMERI05G02020, OMERI10G00420, OMERI01G17280, OMERI01G09620, OMERI03G09040, OMERI04G12350, OMERI05G06140, OMERI07G08060, OMERI03G27840,
OMERI02G35060, OMERI01G26280, OMERI02G06450, OMERI07G21360, OMERI01G42080, OMERI04G00310, OMERI02G10870, OMERI01G10180, OMERI12G13830, OMERI05G18700, OMERI12G12590, NCRNA_1734, OMERI02G34470, NCRNA_750, OMERI05G21150, OMERI05G08900, OMERI04G15320, OMERI01G41260, OMERI08G18460, OMERI04G03600, OMERI04G09470, OMERI12G03450, NCRNA_246, OMERI11G16250, OMERI02G30030,
OMERI05G11770, OMERI09G07330, OMERI01G37010, OMERI09G14370, OMERI03G19470, OMERI01G20390, OMERI04G20400, OMERI03G00110, OMERI03G00960, OMERI05G03600, OMERI06G19470, OMERI01G27210, OMERI02G32620, OMERI06G00240, OMERI03G06940, OMERI01G28080, OMERI07G18790, NCRNA_95, OMERI03G18440, OMERI01G01580, OMERI11G06990, OMERI07G01340, OMERI06G26490, OMERI02G00660, OMERI01G26200,
OMERI01G04170, OMERI06G09330, OMERI04G09490, OMERI07G09110, OMERI06G23440, OMERI01G07050, OMERI01G22750, OMERI01G01030, OMERI06G05480, OMERI06G13060, OMERI11G17720, OMERI07G17490, OMERI11G13370, OMERI09G01460, NCRNA_1352, OMERI11G10150, OMERI02G21480, OMERI01G02420, OMERI04G15020, OMERI05G09620, OMERI03G34380, OMERI03G33240, OMERI03G04760, OMERI11G02890, OMERI03G31200,
OMERI11G06750, OMERI08G13850, OMERI12G13950, OMERI02G06900, OMERI01G27440, OMERI07G22230, OMERI03G03920, OMERI05G06360, OMERI08G06640, OMERI02G13540, OMERI11G01500, OMERI03G28030, OMERI02G23060, OMERI06G01760, OMERI06G21640, OMERI06G09630, OMERI01G31540
